Dimethylallyl diphosphate biosynthesis in Aquimarina spongiae

Class: Isoprenoid biosynthesis. Proteins placed by automatic annotation (unreviewed entries).

Other members. Genes: SAMN04488508_102510 (A0A1M6DA00)
